# Fructose and mannose metabolism - Clavibacter sepedonicus
KEGG pathway cms00051
Organism: Clavibacter sepedonicus (Prokaryotes > Bacteria > Actinomycetota > Clavibacter)
The steps and any description are KEGG's general ones. This genome's genes are matched to them by orthology.
Class: Metabolism > Carbohydrate metabolism

## GDP-Man biosynthesis, Fru-6P => GDP-Man (module M01000, complete in this genome)
Step 1: D-Fructose 6-phosphate <=> D-Mannose 6-phosphate. D-Mannose 6-phosphate <=> D-Fructose 6-phosphate (R00772, EC 5.3.1.8). Catalysed by mannose-6-phosphate isomerase: manA (CMS0643).
Step 2: D-Mannose 6-phosphate <=> D-Mannose 1-phosphate (R01818, EC 5.4.2.8). Catalysed by phosphomannomutase: CMS0606, manB (CMS0651).
Step 3: D-Mannose 1-phosphate => GDP-mannose. GTP + D-Mannose 1-phosphate <=> Diphosphate + GDP-mannose (R00885, EC 2.7.7.13). Catalysed by mannose-1-phosphate guanylyltransferase: manC (CMS2864).

## GDP-L-Fuc biosynthesis, GDP-Man => GDP-L-Fuc (module M01016, complete in this genome)
Step 1: GDP-mannose => GDP-4-dehydro-6-deoxy-D-mannose. GDP-mannose <=> GDP-4-dehydro-6-deoxy-D-mannose + H2O (R00888, EC 4.2.1.47). Catalysed by GDPmannose 4,6-dehydratase: gmd (CMS1581).
Step 2: GDP-4-dehydro-6-deoxy-D-mannose => GDP-L-fucose. GDP-L-fucose + NADP+ <=> GDP-4-dehydro-6-deoxy-D-mannose + NADPH + H+ (R05692, EC 1.1.1.271). Catalysed by GDP-L-fucose synthase: fcl (CMS1580).

## Further reactions
* D-Fructose => D-Fructose 6-phosphate. ATP + D-Fructose <=> ADP + D-Fructose 6-phosphate (R00760, EC 2.7.1.4). Catalysed by fructokinase: CMS2953.
* D-Fructose 6-phosphate => D-Fructose 1,6-bisphosphate. ATP + D-Fructose 6-phosphate <=> ADP + D-Fructose 1,6-bisphosphate (R00756, EC 2.7.1.11). Catalysed by ATP-dependent phosphofructokinase / diphosphate-dependent phosphofructokinase: pfkA (CMS2832).
* D-Fructose 1,6-bisphosphate => D-Fructose 6-phosphate. D-Fructose 1,6-bisphosphate + H2O <=> D-Fructose 6-phosphate + Orthophosphate (R00762, EC 3.1.3.11). Catalysed by fructose-1,6-bisphosphatase II: glpX (CMS2722).
* D-Fructose 6-phosphate <=> D-Fructose 1,6-bisphosphate. Diphosphate + D-Fructose 6-phosphate <=> Orthophosphate + D-Fructose 1,6-bisphosphate (R00764, EC 2.7.1.90). Catalysed by ATP-dependent phosphofructokinase / diphosphate-dependent phosphofructokinase: pfkA.
* D-Fructose 1,6-bisphosphate <=> D-Glyceraldehyde 3-phosphate. D-Fructose 1,6-bisphosphate <=> Glycerone phosphate + D-Glyceraldehyde 3-phosphate (R01068, EC 4.1.2.13). Catalysed by fructose-bisphosphate aldolase, class II: fba (CMS2413).
* D-Glyceraldehyde 3-phosphate <=> Glycerone phosphate (R01015, EC 5.3.1.1). Catalysed by triosephosphate isomerase (TIM): tpiA (CMS1986), tpiA (CMS2381).
* D-Fructose 1-phosphate <=> Glycerone phosphate + D-Glyceraldehyde (R02568, EC 4.1.2.13). Catalysed by fructose-bisphosphate aldolase, class II: fba.
* D-Fructose 1-phosphate => D-Fructose 1,6-bisphosphate. ATP + D-Fructose 1-phosphate <=> ADP + D-Fructose 1,6-bisphosphate (R13203, EC 2.7.1.56). Catalysed by 1-phosphofructokinase: CMS1802.
* D-Fructose => D-Fructose 1-phosphate. Protein N(pi)-phospho-L-histidine + D-Fructose <=> Protein histidine + D-Fructose 1-phosphate (R03232, EC 2.7.1.202). Catalysed by fructose PTS system EIIBC or EIIC component: fruA (CMS1801).
* alpha-D-Glucose <=> D-Fructose (R00878, EC 5.3.1.5). Catalysed by xylose isomerase: xylA (CMS0141).
* D-Sorbitol => alpha-D-Glucose. D-Sorbitol + Oxygen <=> alpha-D-Glucose + Hydrogen peroxide (R11620, EC 1.1.3.41). Catalysed by alditol oxidase: xyoA (CMS1111).
* D-Allose 6-phosphate <=> D-Allulose 6-phosphate (R09030, EC 5.3.1.6). Catalysed by ribose 5-phosphate isomerase B: CMS1493, CMS2382.
* D-Allulose 6-phosphate <=> D-Fructose 6-phosphate (R09031, EC 5.1.3.-). Catalysed by D-allulose-6-phosphate 3-epimerase: CMS2275.
* D-Mannitol 1-phosphate <=> D-Fructose 6-phosphate. D-Mannitol 1-phosphate + NAD+ <=> D-Fructose 6-phosphate + NADH + H+ (R00758, EC 1.1.1.17). Catalysed by mannitol-1-phosphate 5-dehydrogenase: mtlD (CMS0311).
* D-Mannitol 1-phosphate <=> Mannitol. D-Mannitol 1-phosphate + H2O <=> Mannitol + Orthophosphate (R02167, EC 3.1.3.22). Catalysed by mannitol-1-/sugar-/sorbitol-6-phosphatase: CMS0789.
* Mannitol => D-Mannitol 1-phosphate. Protein N(pi)-phospho-L-histidine + Mannitol <=> Protein histidine + D-Mannitol 1-phosphate (R02704, EC 2.7.1.197). Catalysed by mannitol PTS system EIIA component: mtlF (CMS0310), fruB (CMS1998); mannitol PTS system EIICBA or EIICB component: mtlA (CMS0309).

## Modules complete in this genome
* GDP-L-Fuc biosynthesis, GDP-Man => GDP-L-Fuc (M01016)
* GDP-Man biosynthesis, Fru-6P => GDP-Man (M01000)
